ecModel (Yeast-Species-GEMs, ec_Komagataella_pastoris_GEM): Fructose and mannose metabolism
Organism: Komagataella pastoris (genes given as their S. cerevisiae orthologs)
42 reactions and 19 genes.

- ATP + glycerone + 1.1564e-05 prot_P43550 => ADP + dihydroxyacetone phosphate + H+ in the cytoplasm. dihydroxyacetone kinase (No1), encoded by DAK2.
- dihydroxyacetone phosphate + 3.4722e-07 prot_P00942 => glyceraldehyde 3-phosphate in the cytoplasm. triose-phosphate isomerase (No1), encoded by TPI1.
- dihydroxyacetone phosphate + glyceraldehyde 3-phosphate + 0.13889 prot_P14540 => D-fructose 1,6-bisphosphate in the cytoplasm. fructose-bisphosphate aldolase (reversible) (No1), encoded by FBA1.
- D-fructose 1,6-bisphosphate + H2O + 4.7322e-06 prot_P09201 => D-fructose 6-phosphate + phosphate in the cytoplasm. fructose-bisphosphatase (No1), encoded by FBP1.
- ATP + D-fructose 6-phosphate => pmet_r_0090 in the cytoplasm. 6-phosphofructo-2-kinase (arm), encoded by PFK26 or PFK27.
- pmet_r_0090 + 5.2411e-06 prot_P40433 => ADP + beta-D-fructose 2,6-bisphosphate + H+ in the cytoplasm. 6-phosphofructo-2-kinase (No1), encoded by PFK26.
- beta-D-fructose 2,6-bisphosphate + H2O => pmet_r_0448 in the cytoplasm. fructose-2,6-bisphosphate 2-phosphatase (arm), encoded by YLR345W or FBP26.
- pmet_r_0448 + 2.9804e-08 prot_Q06137 => D-fructose 6-phosphate + phosphate in the cytoplasm. fructose-2,6-bisphosphate 2-phosphatase (No1), encoded by YLR345W.
- ATP + D-fructose 6-phosphate + 7.7809e-07 prot_P16861 => ADP + D-fructose 1,6-bisphosphate + H+ in the cytoplasm. phosphofructokinase (No1), encoded by PFK1.
- D-fructose 1,6-bisphosphate + 4.3066e-06 prot_P14540 => dihydroxyacetone phosphate + glyceraldehyde 3-phosphate in the cytoplasm. fructose-bisphosphate aldolase (No1), encoded by FBA1.
- D-glyceraldehyde + dihydroxyacetone phosphate + 0.13889 prot_P14540 => D-fructose 1-phosphate in the cytoplasm. D-fructose 1-phosphate D-glyceraldehyde-3-phosphate-lyase (reversible) (No1), encoded by FBA1.
- D-fructose 1-phosphate + 4.5687e-05 prot_P14540 => D-glyceraldehyde + dihydroxyacetone phosphate in the cytoplasm. D-fructose 1-phosphate D-glyceraldehyde-3-phosphate-lyase (No1), encoded by FBA1.
- D-erythrose 4-phosphate + dihydroxyacetone phosphate + 0.13889 prot_P14540 => sedoheptulose 1,7-bisphosphate in the cytoplasm. sedoheptulose 1,7-bisphosphate D-glyceraldehyde-3-phosphate-lyase (reversible) (No1), encoded by FBA1.
- sedoheptulose 1,7-bisphosphate + 0.092593 prot_P14540 => D-erythrose 4-phosphate + dihydroxyacetone phosphate in the cytoplasm. sedoheptulose 1,7-bisphosphate D-glyceraldehyde-3-phosphate-lyase (No1), encoded by FBA1.
- glyceraldehyde 3-phosphate + 1.7944e-10 prot_P00942 => dihydroxyacetone phosphate in the cytoplasm. triose-phosphate isomerase (reversible) (No1), encoded by TPI1.
- D-fructose 6-phosphate + 1.9701e-06 prot_P29952 => D-mannose 6-phosphate in the cytoplasm. mannose-6-phosphate isomerase (reversible) (No1), encoded by PMI40.
- D-mannose 6-phosphate + 1.1795e-08 prot_P29952 => D-fructose 6-phosphate in the cytoplasm. mannose-6-phosphate isomerase (No1), encoded by PMI40.
- D-mannose 6-phosphate + 2.0591e-06 prot_P07283 => D-mannose 1-phosphate in the cytoplasm. phosphomannomutase (reversible) (No1), encoded by SEC53.
- D-mannose 1-phosphate + GTP + H+ + 1.418e-06 prot_P41940 => diphosphate + GDP-alpha-D-mannose in the cytoplasm. mannose-1-phosphate guanylyltransferase (No1), encoded by PSA1.
- D-mannose 1-phosphate + 6.3131e-05 prot_P07283 => D-mannose 6-phosphate in the cytoplasm. phosphomannomutase (No1), encoded by SEC53.
- pmet_r_0448 + 0.0027778 prot_P32604 => D-fructose 6-phosphate + phosphate in the cytoplasm. fructose-2,6-bisphosphate 2-phosphatase (No2), encoded by FBP26.
- pmet_r_0090 + 5.2411e-06 prot_Q12471 => ADP + beta-D-fructose 2,6-bisphosphate + H+ in the cytoplasm. 6-phosphofructo-2-kinase (No2), encoded by PFK27.
- ATP + D-glucose => pmet_r_0534 in the cytoplasm. hexokinase (D-glucose:ATP) (arm), encoded by EMI2 or HXK2.
- pmet_r_0534 + 1.8618e-07 prot_Q04409 => ADP + D-glucose 6-phosphate + H+ in the cytoplasm. hexokinase (D-glucose:ATP) (No1), encoded by EMI2.
- 5.7475e-07 prot_P04807 + pmet_r_0534 => ADP + D-glucose 6-phosphate + H+ in the cytoplasm. hexokinase (D-glucose:ATP) (No2), encoded by HXK2.
- ATP + D-mannose + 4.4587e-06 prot_P04807 => ADP + D-mannose 6-phosphate + H+ in the cytoplasm. hexokinase (D-mannose:ATP) (No1), encoded by HXK2.
- L-glucitol + NAD + 4.9692e-07 prot_P35497 => H+ + L-sorbose + NADH in the cytoplasm. L-sorbitol dehydrogenase (L-sorbose-producing) (No1), encoded by SOR1.
- H+ + L-sorbose + NADPH => D-glucitol + NADP(+) in the cytoplasm. D-glucitol:DP+ oxidoreductase (EC 1.1.1.289), encoded by PAS_chr4_0988.
- D-glucitol + NADP(+) => H+ + L-sorbose + NADPH in the cytoplasm. D-glucitol:DP+ oxidoreductase (reversible) (EC 1.1.1.289), encoded by PAS_chr4_0988.
- D-glucitol + NAD + 4.9692e-07 prot_P35497 => D-fructose + H+ + NADH in the cytoplasm. D-sorbitol dehydrogenase (D-fructose producing) (No1), encoded by SOR1.
- ATP + D-fructose + 4.4587e-06 prot_P04807 => ADP + D-fructose 6-phosphate + H+ in the cytoplasm. hexokinase (D-fructose:ATP) (No1), encoded by HXK2.
- NADP(+) + L-rhamnose => H+ + NADPH + L-rhamnono-1,4-lactone in the cytoplasm. L-rhamnose:DP+ 1-oxidoreductase (reversible) (EC 1.1.1.377, 1.1.1.378), encoded by PAS_chr4_0338.
- H2O + L-rhamnono-1,4-lactone => H+ + L-rhamnonate in the cytoplasm. "L-rhamno-1,4-lactone lactonohydrolase" (EC 3.1.1.65), encoded by PAS_chr4_0339.
- L-rhamnonate => H2O + 2-dehydro-3-deoxy-L-rhamnonate in the cytoplasm. L-Rhamnonate hydro-lyase (EC 4.2.1.90), encoded by PAS_chr4_0338.
- 2-dehydro-3-deoxy-L-rhamnonate => (S)-lactaldehyde + pyruvate in the cytoplasm. 2-dehydro-3-deoxy-L-rhamnonate (S)-lactaldehyde lyase (pyruvate-forming) (EC 4.1.2.53), encoded by PAS_chr4_0341.
- (S)-lactaldehyde + pyruvate => 2-dehydro-3-deoxy-L-rhamnonate in the cytoplasm. 2-dehydro-3-deoxy-L-rhamnonate (S)-lactaldehyde lyase (pyruvate-forming) (reversible) (EC 4.1.2.53), encoded by PAS_chr4_0341.
- H+ + NADPH + L-rhamnono-1,4-lactone => NADP(+) + L-rhamnose in the cytoplasm. L-rhamnose:DP+ 1-oxidoreductase (EC 1.1.1.377, 1.1.1.378), encoded by PAS_chr4_0338.
- NAD + L-rhamnose => H+ + NADH + L-rhamnono-1,4-lactone in the cytoplasm. L-rhamnose:D+ 1-oxidoreductase (reversible) (EC 1.1.1.378), encoded by PAS_chr4_0338.
- H+ + NADH + L-rhamnono-1,4-lactone => NAD + L-rhamnose in the cytoplasm. L-rhamnose:D+ 1-oxidoreductase (EC 1.1.1.378), encoded by PAS_chr4_0338.
- H+ + NADH + L-rhamnono-1,4-lactone => NAD + L-rhamnofuranose in the cytoplasm. L-rhamnofuranose:D+ 1-oxidoreductase (reversible) (EC 1.1.1.173), encoded by PAS_chr4_0338.
- NAD + L-rhamnofuranose => H+ + NADH + L-rhamnono-1,4-lactone in the cytoplasm. L-rhamnofuranose:D+ 1-oxidoreductase (EC 1.1.1.173), encoded by PAS_chr4_0338.
- ATP + sedoheptulose 7-phosphate + 7.7809e-07 prot_P16861 => ADP + H+ + sedoheptulose 1,7-bisphosphate in the cytoplasm. phosphofructokinase (s7p) (No1), encoded by PFK1.

Genes: PAS_chr4_0341, PAS_chr4_0338, PAS_chr4_0339, PAS_chr4_0988, PFK26, PFK27, FBA1, SOR1, DAK2, YLR345W, FBP26, FBP1, HXK2, EMI2, PSA1, PMI40, PFK1, SEC53, TPI1